# Phenylalanine, tyrosine and tryptophan biosynthesis - Isoptericola halotolerans
KEGG pathway iha00400
Organism: Isoptericola halotolerans (Prokaryotes > Bacteria > Actinomycetota > Isoptericola)
The steps and any description are KEGG's general ones. This genome's genes are matched to them by orthology.
Only part of this genome's gene assignments is listed here.
Class: Metabolism > Amino acid metabolism

Reactions:
2-Dehydro-3-deoxy-D-arabino-heptonate 7-phosphate => 3-Dehydroquinate. 2-Dehydro-3-deoxy-D-arabino-heptonate 7-phosphate <=> 3-Dehydroquinate + Orthophosphate (R03083, EC 4.2.3.4). Catalysed by 3-dehydroquinate synthase: aroB (UQW22_14325).
Shikimate 3-phosphate <=> 5-O-(1-Carboxyvinyl)-3-phosphoshikimate. Phosphoenolpyruvate + Shikimate 3-phosphate <=> Orthophosphate + 5-O-(1-Carboxyvinyl)-3-phosphoshikimate (R03460, EC 2.5.1.19). Catalysed by 3-phosphoshikimate 1-carboxyvinyltransferase: aroA (UQW22_10965).
5-O-(1-Carboxyvinyl)-3-phosphoshikimate => Chorismate. 5-O-(1-Carboxyvinyl)-3-phosphoshikimate <=> Chorismate + Orthophosphate (R01714, EC 4.2.3.5). Catalysed by chorismate synthase: aroC (UQW22_14315).
Indoleglycerol phosphate <=> L-Tryptophan. L-Serine + Indoleglycerol phosphate <=> L-Tryptophan + D-Glyceraldehyde 3-phosphate + H2O (R02722, EC 4.2.1.20). Catalysed by tryptophan synthase alpha chain: trpA (UQW22_15310).
Indoleglycerol phosphate <=> Indole. Indoleglycerol phosphate <=> Indole + D-Glyceraldehyde 3-phosphate (R02340, EC 4.2.1.20). Catalysed by tryptophan synthase alpha chain: trpA.
Indole => L-Tryptophan. L-Serine + Indole <=> L-Tryptophan + H2O (R00674, EC 4.2.1.20). Catalysed by tryptophan synthase alpha chain: trpA.
